A KEGG organism pathway
Organism: Glutamicibacter ectropisis (Prokaryotes > Bacteria > Actinomycetota > Glutamicibacter)
Derived from the reference map by orthology, which does not show that the pathway is active here.
Only part of this genome's gene assignments is listed here.

Reactions
- L-Tryptophan => L-Formylkynurenine. L-Tryptophan + Oxygen <=> L-Formylkynurenine (R00678, EC 1.13.11.11). Catalysed by tryptophan 2,3-dioxygenase: kynA (QMQ05_03085).
- 3-Hydroxy-L-kynurenine => 3-Hydroxyanthranilate. 3-Hydroxy-L-kynurenine + H2O <=> 3-Hydroxyanthranilate + L-Alanine (R02668, EC 3.7.1.3). Catalysed by kynureninase: kynU (QMQ05_01125).
- 3-Hydroxyanthranilate => Cinnavalininate. 2 3-Hydroxyanthranilate + 4 Oxygen <=> Cinnavalininate + 2 Superoxide + 2 Hydrogen peroxide + 2 H+ (R02670, EC 1.11.1.21). Catalysed by catalase-peroxidase: katG (QMQ05_01560).
- Indole-3-acetaldehyde => Indole-3-acetate. Indole-3-acetaldehyde + NAD+ + H2O <=> Indole-3-acetate + NADH + H+ (R02678, EC 1.2.1.3). Catalysed by aldehyde dehydrogenase (NAD+): QMQ05_00370.
- (Indol-3-yl)acetamide => Indole-3-acetate. (Indol-3-yl)acetamide + H2O <=> Indole-3-acetate + Ammonia (R03096, EC 3.5.1.4). Catalysed by amidase: QMQ05_00415.
- L-Formylkynurenine => Formylanthranilate. L-Formylkynurenine + H2O <=> Formylanthranilate + L-Alanine (R03936, EC 3.7.1.3). Catalysed by kynureninase: kynU.
- L-Kynurenine => Anthranilate. L-Kynurenine + H2O <=> Anthranilate + L-Alanine (R00987, EC 3.7.1.3). Catalysed by kynureninase: kynU.
- 2-Oxoadipate => Glutaryl-CoA. 2-Oxoadipate + CoA + NAD+ <=> Glutaryl-CoA + CO2 + NADH + H+ (R01933, EC 1.2.1.-). Catalysed by dihydrolipoyl dehydrogenase: lpdA (QMQ05_10020).
- Acetoacetyl-CoA => Acetyl-CoA. 2 Acetyl-CoA <=> CoA + Acetoacetyl-CoA (R00238, EC 2.3.1.9). Catalysed by acetyl-CoA C-acetyltransferase: QMQ05_07900, QMQ05_09270.
- 5-Hydroxyindoleacetaldehyde => 5-Hydroxyindoleacetate. 5-Hydroxyindoleacetaldehyde + NAD+ + H2O <=> 5-Hydroxyindoleacetate + H+ + NADH (R04903, EC 1.2.1.3). Catalysed by aldehyde dehydrogenase (NAD+): QMQ05_00370.

This pathway is Tryptophan metabolism - Glutamicibacter ectropisis.
KEGG pathway gey00380
Class: Metabolism > Amino acid metabolism
